A KEGG organism pathway
Organism: Orcinus orca (killer whale) (Eukaryotes > Animals > Mammals > Artiodactyla)
The steps and any description are KEGG's general ones. This genome's genes are matched to them by orthology.

Interactions and regulation (reference wiring, genes placed by orthology)
  Calcium cation activates CASR.
  CASR activates GNAI1/GNAI2/GNAI3 and GNA11/101279781 [GNAQ].
  GNAI1/GNAI2/GNAI3 inhibits ADCY1 group (ADCY1, ADCY2, ADCY3, ADCY4, ADCY5, ADCY6, ADCY7, ADCY8, ADCY9).
  ADCY1 group activates 3',5'-Cyclic AMP.
  GNA11/101279781 [GNAQ] activates PLCB1 group (PLCB1, PLCB4, PLCB3, PLCB2).
  PLCB1 group activates D-myo-Inositol 1,4,5-trisphosphate.
  D-myo-Inositol 1,4,5-trisphosphate activates ITPR1/ITPR2/ITPR3.
  GCM1/GCM2 induces expression of PTH.
  MAFB induces expression of PTH.
  GATA3 induces expression of PTH.
  SP1 induces expression of PTH.
  FGF23 activates FGFR1.
  FGFR1 binds KL.
  Calcitriol activates VDR.
  VDR represses expression of PTH.
  MAPK1/MAPK3 activates EGR1.
  EGR1 represses expression of PTH.
  The complex of FGFR1 + KL indirectly activates MAPK1/MAPK3.
  MAPK1/MAPK3 activates SGK1 by phosphorylation.
  MAPK1/MAPK3 indirectly inhibits 101284262 [CYP27B1].
  MAPK1/MAPK3 indirectly activates 101271151 [CYP24A1].
  SGK1 activates WNK3 group (WNK3, WNK4, WNK2, WNK1) and NHERF1 by phosphorylation.
  WNK3 group activates TRPV5 and OXSR1/STK39 by phosphorylation.
  OXSR1/STK39 activates SLC12A3 by phosphorylation.
  Calcium cation activates PRKCA/PRKCB/PRKCG.
  PRKCA/PRKCB/PRKCG activates TRPV5 and NHERF1 by phosphorylation.
  SLC34A2/SLC34A3/SLC34A1 binds NHERF1.
  PTH activates PTH1R.
  PTH1R activates ARRB1/ARRB2, GNA11/101279781 [GNAQ], 101282939 [GNAS]/101286834 [GNAS], GNA12/GNA13 and GNAI1/GNAI2/GNAI3.
  PLCB1 group activates Diacylglycerol.
  Diacylglycerol activates PRKCA/PRKCB/PRKCG.
  GNA12/GNA13 activates ARHGEF1/ARHGEF11/AKAP13.
  ARHGEF1/ARHGEF11/AKAP13 activates RHOA.
  RHOA activates PLD2/PLD1.
  101282939 [GNAS]/101286834 [GNAS] activates ADCY1 group.
  3',5'-Cyclic AMP activates PRKACA/PRKACB.
  PRKACA/PRKACB indirectly activates 101284262 [CYP27B1].
  PRKACA/PRKACB indirectly inhibits 101271151 [CYP24A1] and MEF2A/MEF2C/MEF2D.
  PRKACA/PRKACB activates TRPV5, NHERF1, NACA/101287404 [EGD2]/101289265 [EGD2], CREB1 group (CREB1, ATF2, CREB3, CREB3L2, CREB3L1, CREB3L4, CREB3L3, ATF4, CREB5, ATF6B) and RUNX2 by phosphorylation.
  PRKACA/PRKACB indirectly induces expression of NR4A2.
  NR4A2 induces expression of FGF23.
  MEF2A/MEF2C/MEF2D induces expression of SOST.
  RUNX2 induces expression of MMP13.
  CREB1 group induces expression of TNFSF11, BCL2, CDKN1A and FOS.
  ARRB1/ARRB2 activates ARAF/BRAF/RAF1.
  ARAF/BRAF/RAF1 activates MAP2K1 by phosphorylation.
  MAP2K1 activates MAPK1/MAPK3 by phosphorylation.
  GNAI1/GNAI2/GNAI3 activates MMP14 group (MMP14, MMP15, MMP16, MMP17, MMP24, MMP25).
  MMP14 group activates HBEGF.
  HBEGF activates EGFR.
  EGFR indirectly activates MAPK1/MAPK3.
  PTHLH activates PTH1R.
  The complex of NACA/101287404 [EGD2]/101289265 [EGD2] + JUND induces expression of BGLAP and LRP5/LRP6.
  FOS binds RUNX2.

Genes
  GNA11 (101269696): guanine nucleotide-binding protein subunit alpha-11 [K04635]
  PDE4D (101270463): cAMP-specific 3',5'-cyclic phosphodiesterase 4D isoform X2 [K13293; EC 3.1.4.53]
  MMP13 (101270492): collagenase 3 [K07994; EC 3.4.24.-]
  PLCB1 (101270548): 1-phosphatidylinositol 4,5-bisphosphate phosphodiesterase beta-1 isoform X1 [K05858; EC 3.1.4.11]
  RXRA (101270600): retinoic acid receptor RXR-alpha isoform X4 [K08524]
  PLCB4 (101270961): 1-phosphatidylinositol 4,5-bisphosphate phosphodiesterase beta-4 isoform X1 [K05858; EC 3.1.4.11]
  LRP5 (101271043): low-density lipoprotein receptor-related protein 5 isoform X2 [K03068]
  101271151: 1,25-dihydroxyvitamin D(3) 24-hydroxylase, mitochondrial [K07436; EC 1.14.15.16]
  GNAI1 (101271719): guanine nucleotide-binding protein G(i) subunit alpha-1 [K04630]
  ARAF (101271966): serine/threonine-protein kinase A-Raf isoform X1 [K08845; EC 2.7.11.1]
  HBEGF (101272130): proheparin-binding EGF-like growth factor [K08523]
  CREB3 (101272184): cyclic AMP-responsive element-binding protein 3 isoform X1 [K09048]
  PRKACA (101272376): cAMP-dependent protein kinase catalytic subunit alpha [K04345; EC 2.7.11.11]
  ARHGEF11 (101272573): rho guanine nucleotide exchange factor 11 isoform X5 [K12331]
  SLC34A2 (101272925): sodium-dependent phosphate transport protein 2B [K14683]
  RAF1 (101272984): RAF proto-oncogene serine/threonine-protein kinase isoform X1 [K04366; EC 2.7.11.1]
  ADCY6 (101273023): adenylate cyclase type 6 isoform X1 [K08046; EC 4.6.1.1]
  PTH (101273041): parathyroid hormone isoform X1 [K05261]
  TRPV5 (101273115): transient receptor potential cation channel subfamily V member 5 [K04974]
  MEF2C (101273160): myocyte-specific enhancer factor 2C isoform X1 [K04454]
  ADCY8 (101273171): adenylate cyclase type 8 isoform X1 [K08048; EC 4.6.1.1]
  MAPK1 (101273287): mitogen-activated protein kinase 1 isoform X1 [K04371; EC 2.7.11.24]
  ADCY7 (101273592): adenylate cyclase type 7 isoform X1 [K08047; EC 4.6.1.1]
  ATF6B (101273605): LOW QUALITY PROTEIN: cyclic AMP-dependent transcription factor ATF-6 beta [K09049]
  RHOA (101273830): transforming protein RhoA [K04513]
  PRKACB (101273911): cAMP-dependent protein kinase catalytic subunit beta isoform X1 [K04345; EC 2.7.11.11]
  PLCB3 (101274558): 1-phosphatidylinositol 4,5-bisphosphate phosphodiesterase beta-3 isoform X1 [K05858; EC 3.1.4.11]
  GCM1 (101274903): chorion-specific transcription factor GCMa [K21598]
  MMP17 (101275099): matrix metalloproteinase-17 isoform X2 [K07997; EC 3.4.24.-]
  EGR1 (101275122): early growth response protein 1 [K09203]
  EGFR (101275398): epidermal growth factor receptor isoform X2 [K04361; EC 2.7.10.1]
  RUNX2 (101276079): runt-related transcription factor 2 isoform X1 [K09278]
  KL (101276297): klotho [K14756; EC 3.2.1.31]
  PRKCA (101276350): protein kinase C alpha type [K02677; EC 2.7.11.13]
  SLC34A3 (101276408): sodium-dependent phosphate transport protein 2C isoform X13 [K14683]
  PRKCG (101276418): protein kinase C gamma type isoform X1 [K19663; EC 2.7.11.13]
  GNAI2 (101276500): guanine nucleotide-binding protein G(i) subunit alpha-2 [K04630]
  BCL2 (101276750): apoptosis regulator Bcl-2 [K02161]
  ATF2 (101276923): cyclic AMP-dependent transcription factor ATF-2 isoform X2 [K04450]
  PRKCB (101277002): protein kinase C beta type isoform X1 [K19662; EC 2.7.11.13]
  BRAF (101277195): serine/threonine-protein kinase B-raf isoform X4 [K04365; EC 2.7.11.1]
  PTH1R (101277316): parathyroid hormone/parathyroid hormone-related peptide receptor [K04585]
  GNAI3 (101277471): guanine nucleotide-binding protein G(i) subunit alpha-3 [K04630]
  SLC12A3 (101277558): solute carrier family 12 member 3 [K14426]
  SLC34A1 (101277736): sodium-dependent phosphate transport protein 2A [K14683]
  PTHLH (101277834): parathyroid hormone-related protein [K22608]
  VDR (101277927): vitamin D3 receptor isoform X3 [K08539]
  GNA13 (101277931): guanine nucleotide-binding protein subunit alpha-13 [K04639]
  OXSR1 (101277939): serine/threonine-protein kinase OSR1 isoform X1 [K08835; EC 2.7.11.1]
  ADCY1 (101278368): adenylate cyclase type 1 isoform X1 [K08041; EC 4.6.1.1]
  PLD2 (101278706): phospholipase D2 [K01115; EC 3.1.4.4]
  MEF2D (101278779): myocyte-specific enhancer factor 2D isoform X1 [K09262]
  101278828: cAMP-specific 3',5'-cyclic phosphodiesterase 4A isoform X1 [K13293; EC 3.1.4.53]
  NACA (101278980): nascent polypeptide-associated complex subunit alpha isoform X3 [K03626]
  GATA3 (101279087): trans-acting T-cell-specific transcription factor GATA-3 isoform X1 [K17895]
  FGFR1 (101279623): fibroblast growth factor receptor 1 isoform X3 [K04362; EC 2.7.10.1]
  ARHGEF1 (101279717): rho guanine nucleotide exchange factor 1 isoform X1 [K12330]
  101279781: guanine nucleotide-binding protein G(q) subunit alpha [K04634]
  JUND (101280083): transcription factor JunD [K04449]
  PDE4C (101280331): cAMP-specific 3',5'-cyclic phosphodiesterase 4C [K13293; EC 3.1.4.53]
  MEF2A (101280397): myocyte-specific enhancer factor 2A isoform X4 [K09260]
  MAFB (101280659): transcription factor MafB [K09036]
  ARRB1 (101280858): beta-arrestin-1 isoform X1 [K04439]
  ITPR3 (101280894): inositol 1,4,5-trisphosphate receptor type 3 isoform X1 [K04960]
  SGK1 (101281043): serine/threonine-protein kinase Sgk1 isoform X1 [K13302; EC 2.7.11.1]
  GNA12 (101281075): guanine nucleotide-binding protein subunit alpha-12 [K04346]
  ITPR2 (101281155): inositol 1,4,5-trisphosphate receptor type 2 isoform X1 [K04959]
  GCM2 (101281359): chorion-specific transcription factor GCMb [K21598]
  PLCB2 (101281417): 1-phosphatidylinositol 4,5-bisphosphate phosphodiesterase beta-2 isoform X9 [K05858; EC 3.1.4.11]
  FGF23 (101281525): fibroblast growth factor 23 [K22428]
  ADCY9 (101281654): adenylate cyclase type 9 [K08049; EC 4.6.1.1]
  STK39 (101281808): STE20/SPS1-related proline-alanine-rich protein kinase isoform X1 [K08835; EC 2.7.11.1]
  BGLAP (101281876): LOW QUALITY PROTEIN: osteocalcin [K22609]
  ITPR1 (101282737): inositol 1,4,5-trisphosphate receptor type 1 isoform X2 [K04958]
  101282939: guanine nucleotide-binding protein G(s) subunit alpha [K04632]
  ADCY5 (101283178): adenylate cyclase type 5 isoform X2 [K08045; EC 4.6.1.1]
  ATF4 (101283438): cyclic AMP-dependent transcription factor ATF-4 [K04374]
  ADCY3 (101283651): adenylate cyclase type 3 isoform X1 [K08043; EC 4.6.1.1]
  CREB3L2 (101283835): cyclic AMP-responsive element-binding protein 3-like protein 2 [K09048]
  MMP24 (101283840): matrix metalloproteinase-24 [K08002; EC 3.4.24.-]
  PLD1 (101284082): phospholipase D1 isoform X6 [K01115; EC 3.1.4.4]
  101284262: 25-hydroxyvitamin D-1 alpha hydroxylase, mitochondrial isoform X1 [K07438; EC 1.14.15.18]
  MMP15 (101284377): matrix metalloproteinase-15 [K07995; EC 3.4.24.-]
  SOST (101284480): sclerostin [K16834]
  SP1 (101284508): transcription factor Sp1 isoform X1 [K04684]
  MMP14 (101284790): matrix metalloproteinase-14 [K07763; EC 3.4.24.80]
  TNFSF11 (101284929): tumor necrosis factor ligand superfamily member 11 [K05473]
  CREB3L1 (101284966): cyclic AMP-responsive element-binding protein 3-like protein 1 [K09048]
  NHERF1 (101285712): Na(+)/H(+) exchange regulatory cofactor NHE-RF1 [K13365]
  PDE4B (101286059): cAMP-specific 3',5'-cyclic phosphodiesterase 4B isoform X1 [K13293; EC 3.1.4.53]
  ADCY2 (101286207): adenylate cyclase type 2 [K08042; EC 4.6.1.1]
  WNK3 (101286253): serine/threonine-protein kinase WNK3 [K08867; EC 2.7.11.1]
  CREB3L4 (101286338): cyclic AMP-responsive element-binding protein 3-like protein 4 isoform X3 [K09048]
  MAP2K1 (101286388): dual specificity mitogen-activated protein kinase kinase 1 [K04368; EC 2.7.12.2]
  FOS (101286650): protein c-Fos [K04379]
  101286834: guanine nucleotide-binding protein G(s) subunit alpha [K04632]
  MMP16 (101286903): matrix metalloproteinase-16 [K07996; EC 3.4.24.-]
  WNK4 (101286926): serine/threonine-protein kinase WNK4 [K08867; EC 2.7.11.1]
  MMP25 (101287219): matrix metalloproteinase-25 isoform X1 [K08003; EC 3.4.24.-]
  RXRB (101287304): retinoic acid receptor RXR-beta isoform X4 [K08525]
  101287404: nascent polypeptide-associated complex subunit alpha [K03626]
  CREB3L3 (101287411): cyclic AMP-responsive element-binding protein 3-like protein 3 isoform X2 [K09048]
  NR4A2 (101287666): nuclear receptor subfamily 4 group A member 2 isoform X1 [K08558]
  CREB1 (101287685): cyclic AMP-responsive element-binding protein 1 isoform X2 [K05870]
  CDKN1A (101288384): cyclin-dependent kinase inhibitor 1 [K06625]
  CREB5 (101289047): cyclic AMP-responsive element-binding protein 5 isoform X4 [K09047]
  LRP6 (101289190): low-density lipoprotein receptor-related protein 6 isoform X2 [K03068]
  101289265: nascent polypeptide-associated complex subunit alpha [K03626]
  RXRG (101289285): retinoic acid receptor RXR-gamma isoform X1 [K08526]
  MAPK3 (101289394): mitogen-activated protein kinase 3 [K04371; EC 2.7.11.24]
  CASR (101289504): extracellular calcium-sensing receptor [K04612]
  AKAP13 (101289534): A-kinase anchor protein 13 isoform X4 [K16529]
  ADCY4 (101289858): adenylate cyclase type 4 isoform X2 [K08044; EC 4.6.1.1]
  WNK2 (101290180): serine/threonine-protein kinase WNK2 isoform X1 [K08867; EC 2.7.11.1]
  WNK1 (101290326): serine/threonine-protein kinase WNK1 isoform X2 [K08867; EC 2.7.11.1]
  ARRB2 (125962100): beta-arrestin-2 isoform X1 [K04439]

Compounds on the reference map, across all species
Orthophosphate; AMP; Calcium cation; Diacylglycerol; 3',5'-Cyclic AMP; Cl-; D-myo-Inositol 1,4,5-trisphosphate; Sodium cation; Calcidiol; Calcitriol; Calcitetrol

This pathway is Parathyroid hormone synthesis, secretion and action - Orcinus orca (killer whale).
KEGG pathway oor04928
Class: Organismal Systems > Endocrine system

Parathyroid hormone (PTH) is a key regulator of calcium and phosphorus homeostasis. The principal regulators of PTH secretion are extracellular ionized calcium (Ca2+) and 1,25-dihydroxyvitamin D (1,25(OH)2D3). Under conditions of dietary Ca restriction, a decrement in serum Ca concentration induces release of PTH from the parathyroid gland. PTH acts on bone and kidney to stimulate bone turnover, increase the circulating levels of 1,25(OH)2D3 and calcium and inhibit the reabsorption of phosphate from the glomerular filtrate. This hormone exerts its actions via binding to the PTH/PTH-related peptide receptor (PTH1R). PTH1R primarily activates two sub-types of heterotrimeric Gproteins: Gs and Gq , which in turn regulate the activity of adenylyl cyclases and phospholipase C (PLC) that control the flow of cAMP/PKA and IP/PKC signaling cascades, respectively.

Related pathways
  ErbB signaling pathway; Calcium signaling pathway; cAMP signaling pathway; Wnt signaling pathway; Osteoclast differentiation; Endocrine and other factor-regulated calcium reabsorption
